Organism: Zoysia pacifica
Source: PlantRegMap (part 13 of 17)

Genes with the motif in their promoter, continued:
Zpz_sc01923.1.g00050.1.am.mk Zpz_sc01923.1.g00060.1.am.mk Zpz_sc01923.1.g00100.1.am.mk Zpz_sc01924.1.g00040.1.sm.mk Zpz_sc01925.1.g00080.1.sm.mkhc Zpz_sc01925.1.g00100.1.am.mk Zpz_sc01926.1.g00020.1.am.mk Zpz_sc01926.1.g00030.1.am.mk Zpz_sc01926.1.g00050.1.am.mk Zpz_sc01926.1.g00060.1.am.mk Zpz_sc01926.1.g00110.1.sm.mkhc Zpz_sc01927.1.g00040.1.sm.mk Zpz_sc01927.1.g00050.1.sm.mk Zpz_sc01927.1.g00060.1.sm.mkhc Zpz_sc01928.1.g00010.1.sm.mk Zpz_sc01928.1.g00020.1.sm.mkhc Zpz_sc01928.1.g00040.1.sm.mkhc Zpz_sc01928.1.g00090.1.am.mk Zpz_sc01928.1.g00120.1.sm.mkhc Zpz_sc01928.1.g00130.1.sm.mkhc Zpz_sc01928.1.g00140.1.sm.mk Zpz_sc01929.1.g00040.1.am.mk Zpz_sc01929.1.g00050.1.am.mk Zpz_sc01930.1.g00040.1.sm.mk Zpz_sc01930.1.g00050.1.sm.mk
Zpz_sc01930.1.g00170.1.sm.mk Zpz_sc01930.1.g00210.1.am.mk Zpz_sc01931.1.g00010.1.am.mk Zpz_sc01931.1.g00040.1.sm.mkhc Zpz_sc01932.1.g00020.1.am.mk Zpz_sc01932.1.g00030.1.sm.mk Zpz_sc01932.1.g00050.1.sm.mk Zpz_sc01932.1.g00110.1.sm.mkhc Zpz_sc01932.1.g00120.1.sm.mk Zpz_sc01932.1.g00160.1.sm.mk Zpz_sc01933.1.g00080.1.sm.mk Zpz_sc01935.1.g00010.1.am.mk Zpz_sc01935.1.g00020.1.am.mk Zpz_sc01935.1.g00040.1.sm.mk Zpz_sc01935.1.g00050.1.am.mk Zpz_sc01935.1.g00060.1.am.mk Zpz_sc01937.1.g00090.1.sm.mk Zpz_sc01937.1.g00140.1.sm.mkhc Zpz_sc01937.1.g00150.1.sm.mkhc Zpz_sc01938.1.g00030.1.am.mk Zpz_sc01938.1.g00070.1.am.mk Zpz_sc01938.1.g00090.1.am.mkhc Zpz_sc01938.1.g00120.1.am.mk Zpz_sc01939.1.g00020.1.am.mk Zpz_sc01939.1.g00030.1.sm.mkhc
Zpz_sc01939.1.g00140.1.sm.mkhc Zpz_sc01940.1.g00030.1.sm.mkhc Zpz_sc01941.1.g00050.1.am.mk Zpz_sc01941.1.g00060.1.am.mk Zpz_sc01941.1.g00100.1.sm.mk Zpz_sc01942.1.g00040.1.am.mk Zpz_sc01942.1.g00130.1.sm.mk Zpz_sc01943.1.g00030.1.sm.mk Zpz_sc01944.1.g00030.1.sm.mkhc Zpz_sc01944.1.g00050.1.sm.mkhc Zpz_sc01944.1.g00060.1.sm.mk Zpz_sc01944.1.g00070.1.sm.mk Zpz_sc01945.1.g00010.1.am.mk Zpz_sc01945.1.g00020.1.sm.mkhc Zpz_sc01945.1.g00030.1.sm.mk Zpz_sc01945.1.g00040.1.sm.mkhc Zpz_sc01945.1.g00090.1.am.mk Zpz_sc01946.1.g00030.1.sm.mk Zpz_sc01947.1.g00060.1.sm.mkhc Zpz_sc01947.1.g00070.1.sm.mkhc Zpz_sc01948.1.g00010.1.sm.mk Zpz_sc01948.1.g00040.1.sm.mk Zpz_sc01948.1.g00050.1.sm.mkhc Zpz_sc01948.1.g00080.1.sm.mkhc Zpz_sc01948.1.g00100.1.sm.mkhc
Zpz_sc01950.1.g00040.1.am.mk Zpz_sc01951.1.g00030.1.sm.mk Zpz_sc01951.1.g00040.1.sm.mkhc Zpz_sc01951.1.g00050.1.am.mk Zpz_sc01951.1.g00060.1.am.mk Zpz_sc01951.1.g00090.1.sm.mk Zpz_sc01952.1.g00070.1.sm.mkhc Zpz_sc01952.1.g00140.1.am.mk Zpz_sc01953.1.g00030.1.sm.mkhc Zpz_sc01953.1.g00050.1.am.mk Zpz_sc01953.1.g00100.1.sm.mkhc Zpz_sc01954.1.g00010.1.am.mk Zpz_sc01954.1.g00050.1.sm.mkhc Zpz_sc01954.1.g00070.1.am.mkhc Zpz_sc01954.1.g00090.1.sm.mkhc Zpz_sc01955.1.g00010.1.am.mk Zpz_sc01956.1.g00070.1.am.mk Zpz_sc01957.1.g00020.1.sm.mk Zpz_sc01957.1.g00030.1.sm.mkhc Zpz_sc01957.1.g00040.1.sm.mk Zpz_sc01957.1.g00050.1.sm.mk Zpz_sc01957.1.g00090.1.am.mk Zpz_sc01957.1.g00100.1.sm.mkhc Zpz_sc01958.1.g00020.1.am.mk Zpz_sc01959.1.g00030.1.sm.mkhc
Zpz_sc01959.1.g00100.1.am.mk Zpz_sc01959.1.g00120.1.am.mk Zpz_sc01959.1.g00130.1.am.mk Zpz_sc01960.1.g00010.1.sm.mkhc Zpz_sc01962.1.g00080.1.sm.mk Zpz_sc01963.1.g00020.1.am.mk Zpz_sc01963.1.g00060.1.sm.mkhc Zpz_sc01963.1.g00080.1.sm.mk Zpz_sc01963.1.g00150.1.sm.mkhc Zpz_sc01963.1.g00160.1.sm.mkhc Zpz_sc01963.1.g00170.1.sm.mk Zpz_sc01964.1.g00020.1.am.mk Zpz_sc01964.1.g00040.1.sm.mk Zpz_sc01964.1.g00050.1.am.mk Zpz_sc01964.1.g00070.1.am.mk Zpz_sc01966.1.g00010.1.sm.mk Zpz_sc01966.1.g00030.1.sm.mk Zpz_sc01966.1.g00040.1.am.mk Zpz_sc01966.1.g00050.1.am.mk Zpz_sc01966.1.g00110.1.am.mk Zpz_sc01966.1.g00120.1.sm.mkhc Zpz_sc01966.1.g00140.1.sm.mkhc Zpz_sc01967.1.g00030.1.am.mkhc Zpz_sc01967.1.g00050.1.am.mk Zpz_sc01967.1.g00060.1.sm.mk
Zpz_sc01969.1.g00080.1.am.mk Zpz_sc01970.1.g00020.1.am.mkhc Zpz_sc01970.1.g00030.1.am.mkhc Zpz_sc01970.1.g00100.1.am.mk Zpz_sc01972.1.g00070.1.am.mk Zpz_sc01972.1.g00080.1.sm.mk Zpz_sc01972.1.g00090.1.am.mk Zpz_sc01974.1.g00030.1.sm.mkhc Zpz_sc01975.1.g00070.1.sm.mk Zpz_sc01975.1.g00080.1.sm.mk Zpz_sc01976.1.g00040.1.sm.mkhc Zpz_sc01976.1.g00080.1.sm.mk Zpz_sc01976.1.g00090.1.sm.mkhc Zpz_sc01977.1.g00010.1.am.mk Zpz_sc01977.1.g00120.1.sm.mk Zpz_sc01977.1.g00150.1.am.mk Zpz_sc01978.1.g00050.1.sm.mk Zpz_sc01979.1.g00020.1.am.mk Zpz_sc01979.1.g00070.1.am.mk Zpz_sc01979.1.g00110.1.sm.mk Zpz_sc01979.1.g00150.1.am.mk Zpz_sc01981.1.g00010.1.am.mk Zpz_sc01982.1.g00050.1.sm.mkhc Zpz_sc01982.1.g00060.1.am.mk Zpz_sc01982.1.g00100.1.am.mk
Zpz_sc01983.1.g00050.1.sm.mk Zpz_sc01986.1.g00010.1.am.mk Zpz_sc01986.1.g00020.1.sm.mk Zpz_sc01986.1.g00030.1.sm.mkhc Zpz_sc01986.1.g00070.1.am.mk Zpz_sc01986.1.g00120.1.sm.mkhc Zpz_sc01987.1.g00080.1.sm.mk Zpz_sc01987.1.g00090.1.sm.mkhc Zpz_sc01987.1.g00100.1.sm.mk Zpz_sc01988.1.g00050.1.sm.mkhc Zpz_sc01988.1.g00130.1.sm.mkhc Zpz_sc01988.1.g00140.1.am.mk Zpz_sc01989.1.g00030.1.es.mkhc Zpz_sc01990.1.g00020.1.am.mk Zpz_sc01990.1.g00050.1.sm.mkhc Zpz_sc01990.1.g00060.1.sm.mk Zpz_sc01990.1.g00110.1.sm.mkhc Zpz_sc01992.1.g00030.1.sm.mkhc Zpz_sc01993.1.g00050.1.sm.mkhc Zpz_sc01994.1.g00030.1.am.mk Zpz_sc01995.1.g00110.1.sm.mkhc Zpz_sc01996.1.g00040.1.sm.mkhc Zpz_sc01996.1.g00130.1.am.mk Zpz_sc01996.1.g00140.1.am.mk Zpz_sc01998.1.g00060.1.am.mk
Zpz_sc01998.1.g00090.1.am.mk Zpz_sc01999.1.g00020.1.sm.mk Zpz_sc01999.1.g00040.1.sm.mkhc Zpz_sc01999.1.g00070.1.sm.mkhc Zpz_sc02000.1.g00020.1.am.mk Zpz_sc02003.1.g00010.1.am.mk Zpz_sc02003.1.g00060.1.am.mk Zpz_sc02003.1.g00070.1.am.mkhc Zpz_sc02003.1.g00110.1.sm.mk Zpz_sc02003.1.g00120.1.sm.mkhc Zpz_sc02004.1.g00050.1.am.mk Zpz_sc02006.1.g00030.1.sm.mkhc Zpz_sc02006.1.g00060.1.am.mk Zpz_sc02006.1.g00140.1.am.mk Zpz_sc02007.1.g00010.1.sm.mk Zpz_sc02007.1.g00040.1.sm.mkhc Zpz_sc02007.1.g00070.1.sm.mkhc Zpz_sc02007.1.g00100.1.am.mk Zpz_sc02008.1.g00030.1.am.mk Zpz_sc02008.1.g00060.1.am.mkhc Zpz_sc02009.1.g00040.1.am.mk Zpz_sc02009.1.g00050.1.sm.mk Zpz_sc02009.1.g00080.1.sm.mkhc Zpz_sc02009.1.g00090.1.sm.mk Zpz_sc02009.1.g00140.1.sm.mk
Zpz_sc02009.1.g00160.1.am.mkhc Zpz_sc02009.1.g00170.1.sm.mkhc Zpz_sc02010.1.g00100.1.sm.mkhc Zpz_sc02011.1.g00080.1.sm.mk Zpz_sc02012.1.g00020.1.sm.mkhc Zpz_sc02012.1.g00030.1.sm.mk Zpz_sc02012.1.g00070.1.sm.mkhc Zpz_sc02012.1.g00110.1.sm.mkhc Zpz_sc02012.1.g00150.1.sm.mk Zpz_sc02012.1.g00170.1.sm.mkhc Zpz_sc02012.1.g00180.1.sm.mk Zpz_sc02012.1.g00190.1.sm.mk Zpz_sc02013.1.g00010.1.sm.mkhc Zpz_sc02013.1.g00070.1.am.mk Zpz_sc02013.1.g00080.1.sm.mk Zpz_sc02013.1.g00100.1.sm.mkhc Zpz_sc02013.1.g00140.1.es.mkhc Zpz_sc02013.1.g00150.1.sm.mkhc Zpz_sc02013.1.g00160.1.am.mkhc Zpz_sc02013.1.g00190.1.sm.mkhc Zpz_sc02014.1.g00010.1.sm.mk Zpz_sc02014.1.g00030.1.am.mkhc Zpz_sc02014.1.g00070.1.sm.mk Zpz_sc02015.1.g00010.1.am.mk Zpz_sc02016.1.g00020.1.sm.mkhc
Zpz_sc02016.1.g00030.1.sm.mk Zpz_sc02016.1.g00130.1.sm.mkhc Zpz_sc02016.1.g00180.1.sm.mkhc Zpz_sc02016.1.g00190.1.sm.mk Zpz_sc02017.1.g00020.1.sm.mkhc Zpz_sc02018.1.g00030.1.am.mk Zpz_sc02020.1.g00010.1.sm.mkhc Zpz_sc02020.1.g00030.1.am.mk Zpz_sc02020.1.g00040.1.am.mk Zpz_sc02020.1.g00080.1.es.mkhc Zpz_sc02020.1.g00100.1.am.mkhc Zpz_sc02020.1.g00130.1.am.mk Zpz_sc02021.1.g00050.1.sm.mkhc Zpz_sc02021.1.g00070.1.sm.mkhc Zpz_sc02021.1.g00100.1.es.mkhc Zpz_sc02022.1.g00010.1.am.mk Zpz_sc02022.1.g00020.1.sm.mk Zpz_sc02023.1.g00010.1.am.mk Zpz_sc02023.1.g00070.1.sm.mkhc Zpz_sc02024.1.g00030.1.am.mk Zpz_sc02025.1.g00020.1.sm.mkhc Zpz_sc02025.1.g00030.1.am.mk Zpz_sc02025.1.g00040.1.sm.mk Zpz_sc02025.1.g00060.1.am.mk Zpz_sc02025.1.g00080.1.sm.mkhc
Zpz_sc02026.1.g00070.1.am.mkhc Zpz_sc02026.1.g00130.1.sm.mkhc Zpz_sc02027.1.g00070.1.am.mk Zpz_sc02028.1.g00040.1.sm.mk Zpz_sc02028.1.g00050.1.am.mkhc Zpz_sc02032.1.g00140.1.am.mk Zpz_sc02032.1.g00150.1.am.mkhc Zpz_sc02032.1.g00170.1.sm.mk Zpz_sc02032.1.g00180.1.am.mkhc Zpz_sc02033.1.g00030.1.sm.mk Zpz_sc02033.1.g00040.1.am.mkhc Zpz_sc02033.1.g00060.1.am.mk Zpz_sc02035.1.g00040.1.am.mk Zpz_sc02035.1.g00060.1.sm.mkhc Zpz_sc02036.1.g00040.1.sm.mkhc Zpz_sc02036.1.g00050.1.es.mkhc Zpz_sc02036.1.g00060.1.sm.mkhc Zpz_sc02036.1.g00070.1.sm.mkhc Zpz_sc02036.1.g00080.1.sm.mkhc Zpz_sc02036.1.g00120.1.sm.mk Zpz_sc02036.1.g00140.1.sm.mk Zpz_sc02037.1.g00010.1.sm.mk Zpz_sc02037.1.g00090.1.sm.mk Zpz_sc02038.1.g00010.1.am.mk Zpz_sc02040.1.g00070.1.sm.mkhc
Zpz_sc02040.1.g00090.1.sm.mk Zpz_sc02041.1.g00060.1.am.mk Zpz_sc02041.1.g00070.1.am.mk Zpz_sc02041.1.g00090.1.am.mk Zpz_sc02041.1.g00110.1.am.mk Zpz_sc02041.1.g00120.1.sm.mk Zpz_sc02043.1.g00040.1.am.mk Zpz_sc02044.1.g00100.1.sm.mk Zpz_sc02044.1.g00110.1.sm.mk Zpz_sc02044.1.g00130.1.sm.mk Zpz_sc02045.1.g00140.1.am.mk Zpz_sc02045.1.g00150.1.sm.mk Zpz_sc02045.1.g00170.1.am.mk Zpz_sc02047.1.g00030.1.sm.mkhc Zpz_sc02047.1.g00050.1.am.mkhc Zpz_sc02048.1.g00090.1.am.mk Zpz_sc02048.1.g00100.1.sm.mkhc Zpz_sc02050.1.g00110.1.am.mk Zpz_sc02050.1.g00120.1.am.mk Zpz_sc02051.1.g00010.1.am.mk Zpz_sc02051.1.g00020.1.am.mkhc Zpz_sc02051.1.g00050.1.sm.mkhc Zpz_sc02052.1.g00010.1.am.mk Zpz_sc02052.1.g00020.1.sm.mkhc Zpz_sc02052.1.g00090.1.sm.mk
Zpz_sc02052.1.g00100.1.am.mk Zpz_sc02054.1.g00040.1.am.mkhc Zpz_sc02054.1.g00050.1.sm.mk Zpz_sc02054.1.g00060.1.am.mk Zpz_sc02054.1.g00100.1.sm.mk Zpz_sc02055.1.g00020.1.am.mk Zpz_sc02056.1.g00020.1.sm.mkhc Zpz_sc02056.1.g00040.1.am.mk Zpz_sc02057.1.g00040.1.sm.mk Zpz_sc02057.1.g00050.1.sm.mk Zpz_sc02057.1.g00090.1.sm.mkhc Zpz_sc02058.1.g00040.1.sm.mk Zpz_sc02059.1.g00040.1.am.mk Zpz_sc02059.1.g00070.1.sm.mkhc Zpz_sc02059.1.g00080.1.am.mk Zpz_sc02059.1.g00090.1.sm.mkhc Zpz_sc02059.1.g00100.1.am.mk Zpz_sc02060.1.g00030.1.sm.mk Zpz_sc02060.1.g00060.1.sm.mkhc Zpz_sc02061.1.g00020.1.am.mkhc Zpz_sc02061.1.g00030.1.am.mk Zpz_sc02062.1.g00030.1.am.mk Zpz_sc02063.1.g00010.1.sm.mk Zpz_sc02063.1.g00020.1.am.mk Zpz_sc02063.1.g00030.1.am.mkhc
Zpz_sc02064.1.g00020.1.am.mk Zpz_sc02065.1.g00020.1.am.mkhc Zpz_sc02065.1.g00030.1.am.mkhc Zpz_sc02066.1.g00060.1.sm.mk Zpz_sc02066.1.g00070.1.sm.mkhc Zpz_sc02067.1.g00070.1.am.mk Zpz_sc02067.1.g00080.1.sm.mkhc Zpz_sc02067.1.g00110.1.sm.mkhc Zpz_sc02068.1.g00010.1.am.mk Zpz_sc02068.1.g00070.1.sm.mkhc Zpz_sc02069.1.g00040.1.sm.mkhc Zpz_sc02069.1.g00080.1.am.mk Zpz_sc02069.1.g00140.1.am.mkhc Zpz_sc02070.1.g00040.1.am.mk Zpz_sc02070.1.g00050.1.sm.mkhc Zpz_sc02071.1.g00040.1.am.mk Zpz_sc02071.1.g00050.1.sm.mkhc Zpz_sc02071.1.g00080.1.am.mkhc Zpz_sc02071.1.g00090.1.am.mkhc Zpz_sc02072.1.g00060.1.sm.mkhc Zpz_sc02072.1.g00090.1.sm.mkhc Zpz_sc02072.1.g00100.1.sm.mkhc Zpz_sc02073.1.g00050.1.am.mk Zpz_sc02073.1.g00060.1.sm.mkhc Zpz_sc02073.1.g00080.1.sm.mkhc
Zpz_sc02074.1.g00040.1.sm.mkhc Zpz_sc02074.1.g00100.1.sm.mk Zpz_sc02074.1.g00120.1.sm.mk Zpz_sc02074.1.g00130.1.am.mk Zpz_sc02075.1.g00150.1.sm.mkhc Zpz_sc02075.1.g00170.1.sm.mkhc Zpz_sc02075.1.g00180.1.sm.mk Zpz_sc02076.1.g00010.1.am.mk Zpz_sc02076.1.g00030.1.am.mk Zpz_sc02076.1.g00040.1.sm.mkhc Zpz_sc02077.1.g00130.1.sm.mkhc Zpz_sc02078.1.g00050.1.sm.mk Zpz_sc02078.1.g00060.1.sm.mk Zpz_sc02080.1.g00050.1.am.mk Zpz_sc02080.1.g00080.1.sm.mk Zpz_sc02080.1.g00090.1.sm.mkhc Zpz_sc02080.1.g00100.1.am.mk Zpz_sc02080.1.g00110.1.am.mk Zpz_sc02082.1.g00040.1.sm.mk Zpz_sc02082.1.g00070.1.sm.mk Zpz_sc02083.1.g00040.1.sm.mk Zpz_sc02083.1.g00080.1.sm.mkhc Zpz_sc02083.1.g00150.1.am.mk Zpz_sc02083.1.g00160.1.am.mk Zpz_sc02084.1.g00020.1.am.mk
Zpz_sc02084.1.g00040.1.sm.mkhc Zpz_sc02084.1.g00050.1.am.mk Zpz_sc02084.1.g00060.1.am.mkhc Zpz_sc02084.1.g00070.1.am.mkhc Zpz_sc02086.1.g00030.1.am.mk Zpz_sc02088.1.g00020.1.sm.mk Zpz_sc02088.1.g00050.1.sm.mkhc Zpz_sc02088.1.g00060.1.am.mk Zpz_sc02088.1.g00070.1.sm.mk Zpz_sc02088.1.g00100.1.sm.mkhc Zpz_sc02088.1.g00130.1.am.mk Zpz_sc02088.1.g00150.1.sm.mk Zpz_sc02088.1.g00190.1.sm.mk Zpz_sc02089.1.g00050.1.sm.mk Zpz_sc02089.1.g00080.1.sm.mkhc Zpz_sc02089.1.g00110.1.am.mk Zpz_sc02090.1.g00030.1.sm.mkhc Zpz_sc02090.1.g00040.1.sm.mkhc Zpz_sc02091.1.g00010.1.sm.mkhc Zpz_sc02091.1.g00020.1.am.mk Zpz_sc02091.1.g00030.1.am.mk Zpz_sc02091.1.g00070.1.am.mk Zpz_sc02091.1.g00080.1.am.mk Zpz_sc02092.1.g00060.1.sm.mkhc Zpz_sc02092.1.g00160.1.am.mk
Zpz_sc02092.1.g00170.1.sm.mkhc Zpz_sc02093.1.g00020.1.sm.mkhc Zpz_sc02093.1.g00030.1.am.mk Zpz_sc02093.1.g00090.1.sm.mk Zpz_sc02094.1.g00020.1.sm.mkhc Zpz_sc02094.1.g00040.1.sm.mkhc Zpz_sc02094.1.g00050.1.sm.mk Zpz_sc02094.1.g00060.1.sm.mk Zpz_sc02094.1.g00130.1.sm.mkhc Zpz_sc02095.1.g00020.1.am.mk Zpz_sc02095.1.g00060.1.es.mkhc Zpz_sc02095.1.g00140.1.sm.mkhc Zpz_sc02095.1.g00160.1.am.mk Zpz_sc02095.1.g00170.1.sm.mk Zpz_sc02097.1.g00020.1.sm.mkhc Zpz_sc02097.1.g00050.1.am.mk Zpz_sc02097.1.g00090.1.sm.mk Zpz_sc02098.1.g00020.1.sm.mkhc Zpz_sc02098.1.g00050.1.am.mkhc Zpz_sc02098.1.g00080.1.sm.mk Zpz_sc02099.1.g00070.1.am.mk Zpz_sc02100.1.g00050.1.sm.mkhc Zpz_sc02100.1.g00060.1.am.mk Zpz_sc02100.1.g00080.1.sm.mk Zpz_sc02101.1.g00010.1.am.mk
Zpz_sc02101.1.g00030.1.am.mk Zpz_sc02101.1.g00050.1.am.mk Zpz_sc02101.1.g00060.1.am.mk Zpz_sc02102.1.g00020.1.am.mkhc Zpz_sc02102.1.g00060.1.sm.mkhc Zpz_sc02102.1.g00070.1.sm.mkhc Zpz_sc02102.1.g00080.1.am.mk Zpz_sc02102.1.g00100.1.sm.mkhc Zpz_sc02102.1.g00110.1.am.mk Zpz_sc02102.1.g00130.1.sm.mk Zpz_sc02102.1.g00140.1.am.mk Zpz_sc02103.1.g00030.1.sm.mkhc Zpz_sc02104.1.g00030.1.sm.mk Zpz_sc02106.1.g00080.1.sm.mkhc Zpz_sc02106.1.g00120.1.sm.mkhc Zpz_sc02108.1.g00020.1.sm.mkhc Zpz_sc02108.1.g00030.1.am.mk Zpz_sc02108.1.g00050.1.am.mkhc Zpz_sc02108.1.g00060.1.am.mk Zpz_sc02108.1.g00110.1.sm.mkhc Zpz_sc02109.1.g00020.1.sm.mkhc Zpz_sc02109.1.g00030.1.es.mkhc Zpz_sc02109.1.g00080.1.sm.mkhc Zpz_sc02109.1.g00100.1.am.mk Zpz_sc02109.1.g00110.1.am.mk
Zpz_sc02109.1.g00120.1.sm.mk Zpz_sc02110.1.g00140.1.am.mk Zpz_sc02111.1.g00100.1.am.mk Zpz_sc02112.1.g00020.1.am.mkhc Zpz_sc02113.1.g00010.1.sm.mk Zpz_sc02113.1.g00130.1.am.mk Zpz_sc02114.1.g00040.1.am.mk Zpz_sc02114.1.g00090.1.am.mkhc Zpz_sc02115.1.g00050.1.sm.mkhc Zpz_sc02116.1.g00060.1.sm.mkhc Zpz_sc02116.1.g00080.1.sm.mkhc Zpz_sc02116.1.g00090.1.sm.mk Zpz_sc02116.1.g00110.1.sm.mk Zpz_sc02117.1.g00010.1.am.mk Zpz_sc02117.1.g00030.1.am.mk Zpz_sc02117.1.g00050.1.sm.mkhc Zpz_sc02117.1.g00110.1.am.mk Zpz_sc02117.1.g00120.1.sm.mk Zpz_sc02117.1.g00140.1.am.mk Zpz_sc02117.1.g00170.1.am.mk Zpz_sc02118.1.g00020.1.am.mkhc Zpz_sc02118.1.g00040.1.sm.mkhc Zpz_sc02118.1.g00050.1.sm.mk Zpz_sc02118.1.g00060.1.sm.mkhc Zpz_sc02118.1.g00090.1.sm.mkhc
Zpz_sc02118.1.g00100.1.sm.mkhc Zpz_sc02118.1.g00130.1.sm.mkhc Zpz_sc02118.1.g00160.1.am.mk Zpz_sc02118.1.g00180.1.am.mk Zpz_sc02119.1.g00010.1.am.mk Zpz_sc02119.1.g00040.1.am.mk Zpz_sc02121.1.g00060.1.am.mk Zpz_sc02121.1.g00080.1.am.mk Zpz_sc02121.1.g00090.1.am.mk Zpz_sc02121.1.g00100.1.am.mk Zpz_sc02122.1.g00020.1.am.mk Zpz_sc02122.1.g00060.1.sm.mkhc Zpz_sc02122.1.g00070.1.sm.mk Zpz_sc02122.1.g00080.1.sm.mk Zpz_sc02124.1.g00020.1.sm.mkhc Zpz_sc02124.1.g00080.1.sm.mk Zpz_sc02124.1.g00110.1.sm.mk Zpz_sc02124.1.g00140.1.sm.mkhc Zpz_sc02125.1.g00020.1.am.mk Zpz_sc02125.1.g00070.1.am.mk Zpz_sc02125.1.g00080.1.am.mk Zpz_sc02125.1.g00090.1.sm.mkhc Zpz_sc02126.1.g00050.1.sm.mkhc Zpz_sc02126.1.g00060.1.sm.mkhc Zpz_sc02126.1.g00070.1.sm.mkhc
Zpz_sc02126.1.g00080.1.am.mk Zpz_sc02126.1.g00090.1.sm.mk Zpz_sc02126.1.g00110.1.am.mk Zpz_sc02127.1.g00050.1.am.mk Zpz_sc02127.1.g00110.1.sm.mkhc Zpz_sc02130.1.g00030.1.sm.mkhc Zpz_sc02130.1.g00050.1.sm.mk Zpz_sc02130.1.g00100.1.sm.mkhc Zpz_sc02130.1.g00130.1.am.mkhc Zpz_sc02131.1.g00070.1.am.mkhc Zpz_sc02131.1.g00080.1.sm.mk Zpz_sc02131.1.g00090.1.sm.mkhc Zpz_sc02131.1.g00100.1.sm.mk Zpz_sc02131.1.g00120.1.sm.mk Zpz_sc02132.1.g00030.1.am.mk Zpz_sc02132.1.g00050.1.am.mk Zpz_sc02132.1.g00080.1.am.mk Zpz_sc02133.1.g00010.1.am.mk Zpz_sc02133.1.g00020.1.am.mk Zpz_sc02133.1.g00090.1.sm.mkhc Zpz_sc02133.1.g00100.1.sm.mkhc Zpz_sc02133.1.g00130.1.sm.mk Zpz_sc02133.1.g00140.1.am.mkhc Zpz_sc02135.1.g00020.1.sm.mk Zpz_sc02136.1.g00030.1.am.mk
Zpz_sc02137.1.g00030.1.sm.mk Zpz_sc02137.1.g00040.1.sm.mkhc Zpz_sc02137.1.g00050.1.am.mk Zpz_sc02137.1.g00110.1.am.mk Zpz_sc02137.1.g00120.1.am.mk Zpz_sc02138.1.g00010.1.am.mk Zpz_sc02138.1.g00030.1.am.mkhc Zpz_sc02138.1.g00040.1.sm.mkhc Zpz_sc02138.1.g00060.1.sm.mkhc Zpz_sc02139.1.g00010.1.am.mk Zpz_sc02139.1.g00040.1.am.mk Zpz_sc02141.1.g00050.1.am.mk Zpz_sc02142.1.g00010.1.sm.mk Zpz_sc02142.1.g00060.1.sm.mk Zpz_sc02143.1.g00020.1.am.mk Zpz_sc02143.1.g00030.1.sm.mk Zpz_sc02144.1.g00120.1.sm.mk Zpz_sc02144.1.g00130.1.sm.mkhc Zpz_sc02144.1.g00150.1.am.mk Zpz_sc02144.1.g00160.1.am.mk Zpz_sc02144.1.g00170.1.sm.mkhc Zpz_sc02146.1.g00010.1.sm.mkhc Zpz_sc02146.1.g00020.1.sm.mkhc Zpz_sc02146.1.g00030.1.sm.mkhc Zpz_sc02146.1.g00040.1.sm.mk
Zpz_sc02146.1.g00050.1.am.mkhc Zpz_sc02146.1.g00090.1.am.mkhc Zpz_sc02147.1.g00010.1.sm.mk Zpz_sc02147.1.g00020.1.sm.mk Zpz_sc02147.1.g00030.1.am.mk Zpz_sc02147.1.g00040.1.am.mk Zpz_sc02148.1.g00050.1.sm.mk Zpz_sc02148.1.g00060.1.am.mk Zpz_sc02148.1.g00070.1.sm.mkhc Zpz_sc02148.1.g00150.1.sm.mk Zpz_sc02148.1.g00180.1.sm.mk Zpz_sc02150.1.g00020.1.sm.mkhc Zpz_sc02153.1.g00020.1.sm.mk Zpz_sc02153.1.g00030.1.am.mk Zpz_sc02153.1.g00040.1.am.mk Zpz_sc02153.1.g00050.1.am.mk Zpz_sc02153.1.g00140.1.sm.mkhc Zpz_sc02153.1.g00150.1.am.mk Zpz_sc02154.1.g00010.1.sm.mkhc Zpz_sc02155.1.g00020.1.sm.mkhc Zpz_sc02155.1.g00060.1.sm.mk Zpz_sc02155.1.g00080.1.sm.mkhc Zpz_sc02155.1.g00150.1.sm.mkhc Zpz_sc02155.1.g00160.1.sm.mk Zpz_sc02156.1.g00010.1.sm.mkhc
Zpz_sc02156.1.g00040.1.am.mk Zpz_sc02156.1.g00070.1.am.mk Zpz_sc02156.1.g00080.1.am.mk Zpz_sc02156.1.g00100.1.am.mk Zpz_sc02156.1.g00140.1.sm.mk Zpz_sc02156.1.g00150.1.sm.mkhc Zpz_sc02157.1.g00030.1.sm.mk Zpz_sc02157.1.g00040.1.sm.mkhc Zpz_sc02157.1.g00100.1.am.mkhc Zpz_sc02158.1.g00060.1.sm.mk Zpz_sc02159.1.g00040.1.sm.mkhc Zpz_sc02159.1.g00050.1.sm.mkhc Zpz_sc02159.1.g00110.1.sm.mk Zpz_sc02159.1.g00140.1.am.mk Zpz_sc02159.1.g00150.1.am.mkhc Zpz_sc02160.1.g00040.1.am.mk Zpz_sc02160.1.g00080.1.am.mkhc Zpz_sc02161.1.g00020.1.am.mk Zpz_sc02162.1.g00040.1.sm.mkhc Zpz_sc02162.1.g00050.1.sm.mkhc Zpz_sc02162.1.g00060.1.sm.mk Zpz_sc02162.1.g00100.1.am.mk Zpz_sc02164.1.g00050.1.sm.mkhc Zpz_sc02166.1.g00020.1.am.mk Zpz_sc02166.1.g00060.1.sm.mk
Zpz_sc02166.1.g00070.1.sm.mk Zpz_sc02167.1.g00010.1.am.mk Zpz_sc02167.1.g00070.1.am.mk Zpz_sc02167.1.g00110.1.am.mk Zpz_sc02168.1.g00030.1.am.mk Zpz_sc02168.1.g00080.1.sm.mk Zpz_sc02168.1.g00090.1.sm.mkhc Zpz_sc02171.1.g00070.1.sm.mk Zpz_sc02171.1.g00080.1.sm.mk Zpz_sc02171.1.g00090.1.sm.mk Zpz_sc02173.1.g00070.1.am.mk Zpz_sc02173.1.g00120.1.sm.mk Zpz_sc02174.1.g00120.1.sm.mk Zpz_sc02179.1.g00020.1.sm.mkhc Zpz_sc02179.1.g00040.1.sm.mkhc Zpz_sc02180.1.g00060.1.sm.mk Zpz_sc02181.1.g00010.1.sm.mk Zpz_sc02181.1.g00070.1.am.mk Zpz_sc02181.1.g00100.1.sm.mkhc Zpz_sc02181.1.g00140.1.sm.mkhc Zpz_sc02182.1.g00010.1.sm.mkhc Zpz_sc02182.1.g00090.1.sm.mkhc Zpz_sc02182.1.g00100.1.sm.mkhc Zpz_sc02183.1.g00060.1.am.mk Zpz_sc02183.1.g00110.1.am.mk
Zpz_sc02185.1.g00040.1.sm.mkhc Zpz_sc02185.1.g00050.1.sm.mkhc Zpz_sc02185.1.g00060.1.sm.mk Zpz_sc02185.1.g00080.1.sm.mkhc Zpz_sc02185.1.g00100.1.sm.mkhc Zpz_sc02186.1.g00030.1.sm.mk Zpz_sc02186.1.g00040.1.sm.mkhc Zpz_sc02187.1.g00010.1.am.mk Zpz_sc02187.1.g00030.1.am.mk Zpz_sc02188.1.g00050.1.sm.mkhc Zpz_sc02189.1.g00040.1.sm.mkhc Zpz_sc02189.1.g00070.1.sm.mkhc Zpz_sc02189.1.g00090.1.am.mk Zpz_sc02190.1.g00050.1.sm.mkhc Zpz_sc02190.1.g00100.1.sm.mk Zpz_sc02190.1.g00110.1.sm.mkhc Zpz_sc02190.1.g00120.1.sm.mkhc Zpz_sc02190.1.g00130.1.sm.mkhc Zpz_sc02191.1.g00020.1.sm.mkhc Zpz_sc02191.1.g00120.1.am.mkhc Zpz_sc02191.1.g00140.1.am.mk Zpz_sc02192.1.g00010.1.sm.mkhc Zpz_sc02193.1.g00010.1.am.mk Zpz_sc02193.1.g00070.1.sm.mkhc Zpz_sc02193.1.g00080.1.am.mk
Zpz_sc02195.1.g00120.1.am.mk Zpz_sc02195.1.g00140.1.am.mk Zpz_sc02197.1.g00010.1.am.mk Zpz_sc02197.1.g00080.1.sm.mk Zpz_sc02197.1.g00100.1.sm.mk Zpz_sc02198.1.g00050.1.am.mk Zpz_sc02198.1.g00070.1.am.mk Zpz_sc02200.1.g00030.1.am.mk Zpz_sc02200.1.g00040.1.am.mk Zpz_sc02201.1.g00020.1.sm.mk Zpz_sc02201.1.g00050.1.sm.mk Zpz_sc02201.1.g00070.1.am.mkhc Zpz_sc02202.1.g00010.1.am.mk Zpz_sc02202.1.g00040.1.sm.mkhc Zpz_sc02204.1.g00040.1.am.mk Zpz_sc02204.1.g00050.1.sm.mkhc Zpz_sc02204.1.g00110.1.sm.mkhc Zpz_sc02204.1.g00120.1.sm.mkhc Zpz_sc02206.1.g00020.1.sm.mk Zpz_sc02206.1.g00070.1.sm.mkhc Zpz_sc02206.1.g00080.1.am.mk Zpz_sc02206.1.g00100.1.am.mkhc Zpz_sc02206.1.g00110.1.am.mk Zpz_sc02206.1.g00120.1.sm.mk Zpz_sc02207.1.g00040.1.sm.mkhc
Zpz_sc02207.1.g00070.1.am.mk Zpz_sc02207.1.g00090.1.sm.mk Zpz_sc02207.1.g00100.1.am.mk Zpz_sc02209.1.g00020.1.am.mk Zpz_sc02209.1.g00070.1.sm.mkhc Zpz_sc02210.1.g00020.1.sm.mkhc Zpz_sc02210.1.g00030.1.sm.mkhc Zpz_sc02210.1.g00060.1.sm.mk Zpz_sc02210.1.g00070.1.sm.mkhc Zpz_sc02210.1.g00080.1.am.mk Zpz_sc02213.1.g00020.1.sm.mkhc Zpz_sc02213.1.g00030.1.am.mk Zpz_sc02213.1.g00040.1.sm.mk Zpz_sc02213.1.g00050.1.sm.mkhc Zpz_sc02213.1.g00150.1.am.mk Zpz_sc02214.1.g00030.1.sm.mk Zpz_sc02214.1.g00040.1.sm.mkhc Zpz_sc02215.1.g00020.1.sm.mkhc Zpz_sc02215.1.g00060.1.sm.mk Zpz_sc02217.1.g00020.1.am.mk Zpz_sc02218.1.g00030.1.sm.mk Zpz_sc02218.1.g00040.1.sm.mkhc Zpz_sc02218.1.g00070.1.sm.mkhc Zpz_sc02218.1.g00080.1.am.mkhc Zpz_sc02218.1.g00090.1.sm.mkhc
Zpz_sc02218.1.g00100.1.sm.mkhc Zpz_sc02218.1.g00120.1.sm.mk Zpz_sc02219.1.g00030.1.sm.mkhc Zpz_sc02219.1.g00040.1.sm.mkhc Zpz_sc02220.1.g00010.1.am.mk Zpz_sc02220.1.g00020.1.sm.mk Zpz_sc02220.1.g00030.1.sm.mkhc Zpz_sc02220.1.g00050.1.am.mkhc Zpz_sc02220.1.g00060.1.am.mkhc Zpz_sc02222.1.g00090.1.sm.mkhc Zpz_sc02223.1.g00010.1.sm.mk Zpz_sc02223.1.g00020.1.am.mk Zpz_sc02223.1.g00030.1.sm.mk Zpz_sc02223.1.g00060.1.sm.mk Zpz_sc02223.1.g00090.1.am.mk Zpz_sc02224.1.g00060.1.sm.mkhc Zpz_sc02226.1.g00020.1.am.mk Zpz_sc02226.1.g00060.1.sm.mkhc Zpz_sc02227.1.g00020.1.sm.mkhc Zpz_sc02227.1.g00030.1.sm.mkhc Zpz_sc02227.1.g00080.1.sm.mkhc Zpz_sc02227.1.g00090.1.sm.mk Zpz_sc02227.1.g00120.1.am.mk Zpz_sc02228.1.g00040.1.sm.mkhc Zpz_sc02228.1.g00050.1.am.mkhc
Zpz_sc02228.1.g00090.1.am.mk Zpz_sc02229.1.g00010.1.sm.mk Zpz_sc02229.1.g00050.1.sm.mk Zpz_sc02229.1.g00070.1.sm.mk Zpz_sc02229.1.g00100.1.am.mk Zpz_sc02229.1.g00130.1.sm.mkhc Zpz_sc02230.1.g00020.1.sm.mk Zpz_sc02230.1.g00060.1.am.mk Zpz_sc02231.1.g00110.1.am.mk Zpz_sc02231.1.g00120.1.am.mk Zpz_sc02232.1.g00090.1.am.mk Zpz_sc02232.1.g00100.1.es.mkhc Zpz_sc02233.1.g00020.1.sm.mkhc Zpz_sc02234.1.g00030.1.sm.mkhc Zpz_sc02235.1.g00020.1.am.mk Zpz_sc02235.1.g00030.1.sm.mkhc Zpz_sc02235.1.g00040.1.am.mk Zpz_sc02235.1.g00050.1.am.mk Zpz_sc02235.1.g00060.1.am.mk Zpz_sc02235.1.g00110.1.am.mk Zpz_sc02235.1.g00120.1.sm.mkhc Zpz_sc02236.1.g00030.1.am.mk Zpz_sc02236.1.g00090.1.am.mk Zpz_sc02236.1.g00100.1.am.mk Zpz_sc02237.1.g00040.1.sm.mkhc
Zpz_sc02238.1.g00030.1.sm.mk Zpz_sc02238.1.g00040.1.sm.mkhc Zpz_sc02238.1.g00090.1.am.mk Zpz_sc02239.1.g00040.1.am.mk Zpz_sc02239.1.g00050.1.am.mk Zpz_sc02239.1.g00060.1.am.mkhc Zpz_sc02240.1.g00010.1.sm.mk Zpz_sc02240.1.g00030.1.sm.mkhc Zpz_sc02240.1.g00060.1.am.mkhc Zpz_sc02240.1.g00070.1.sm.mk Zpz_sc02241.1.g00030.1.am.mk Zpz_sc02241.1.g00040.1.sm.mk Zpz_sc02242.1.g00010.1.sm.mk Zpz_sc02242.1.g00020.1.sm.mkhc Zpz_sc02242.1.g00030.1.sm.mk Zpz_sc02242.1.g00080.1.am.mk Zpz_sc02242.1.g00090.1.sm.mk Zpz_sc02242.1.g00120.1.am.mk Zpz_sc02242.1.g00180.1.sm.mk Zpz_sc02243.1.g00040.1.am.mkhc Zpz_sc02243.1.g00060.1.sm.mkhc Zpz_sc02243.1.g00070.1.am.mk Zpz_sc02243.1.g00080.1.am.mk Zpz_sc02243.1.g00090.1.am.mk Zpz_sc02243.1.g00100.1.sm.mk
Zpz_sc02243.1.g00110.1.sm.mkhc Zpz_sc02243.1.g00140.1.sm.mkhc Zpz_sc02244.1.g00080.1.sm.mk Zpz_sc02244.1.g00090.1.sm.mk Zpz_sc02245.1.g00100.1.sm.mkhc Zpz_sc02246.1.g00010.1.sm.mk Zpz_sc02247.1.g00030.1.am.mk Zpz_sc02247.1.g00040.1.sm.mkhc Zpz_sc02247.1.g00100.1.sm.mkhc Zpz_sc02248.1.g00020.1.sm.mkhc Zpz_sc02249.1.g00090.1.am.mk Zpz_sc02249.1.g00120.1.am.mk Zpz_sc02250.1.g00010.1.sm.mkhc Zpz_sc02250.1.g00030.1.sm.mkhc Zpz_sc02250.1.g00110.1.sm.mk Zpz_sc02250.1.g00130.1.am.mk Zpz_sc02251.1.g00010.1.am.mk Zpz_sc02252.1.g00020.1.sm.mkhc Zpz_sc02252.1.g00130.1.sm.mkhc Zpz_sc02254.1.g00050.1.am.mk Zpz_sc02254.1.g00060.1.sm.mk Zpz_sc02254.1.g00120.1.am.mk Zpz_sc02254.1.g00150.1.am.mk Zpz_sc02256.1.g00030.1.sm.mkhc Zpz_sc02256.1.g00100.1.sm.mkhc
Zpz_sc02256.1.g00140.1.sm.mkhc Zpz_sc02257.1.g00050.1.sm.mk Zpz_sc02257.1.g00080.1.sm.mkhc Zpz_sc02257.1.g00090.1.sm.mk Zpz_sc02258.1.g00010.1.am.mk Zpz_sc02258.1.g00080.1.sm.mkhc Zpz_sc02258.1.g00090.1.am.mk Zpz_sc02259.1.g00020.1.sm.mkhc Zpz_sc02259.1.g00040.1.am.mk Zpz_sc02259.1.g00050.1.sm.mk Zpz_sc02259.1.g00090.1.sm.mkhc Zpz_sc02259.1.g00100.1.sm.mk Zpz_sc02259.1.g00120.1.am.mk Zpz_sc02260.1.g00050.1.am.mk Zpz_sc02262.1.g00020.1.sm.mkhc Zpz_sc02262.1.g00040.1.sm.mkhc Zpz_sc02263.1.g00010.1.am.mk Zpz_sc02265.1.g00030.1.am.mk Zpz_sc02265.1.g00050.1.am.mk Zpz_sc02266.1.g00030.1.sm.mkhc Zpz_sc02267.1.g00040.1.am.mk Zpz_sc02268.1.g00030.1.sm.mkhc Zpz_sc02268.1.g00040.1.am.mk Zpz_sc02268.1.g00050.1.am.mk Zpz_sc02269.1.g00080.1.am.mk
Zpz_sc02270.1.g00030.1.sm.mk Zpz_sc02271.1.g00070.1.am.mk Zpz_sc02272.1.g00060.1.sm.mk Zpz_sc02273.1.g00040.1.sm.mk Zpz_sc02273.1.g00060.1.am.mk Zpz_sc02274.1.g00050.1.am.mk Zpz_sc02275.1.g00040.1.sm.mk Zpz_sc02275.1.g00090.1.sm.mkhc Zpz_sc02275.1.g00120.1.sm.mk Zpz_sc02276.1.g00040.1.sm.mk Zpz_sc02277.1.g00030.1.sm.mk Zpz_sc02278.1.g00030.1.am.mkhc Zpz_sc02278.1.g00040.1.sm.mkhc Zpz_sc02278.1.g00070.1.am.mk Zpz_sc02280.1.g00030.1.am.mkhc Zpz_sc02280.1.g00080.1.am.mk Zpz_sc02281.1.g00020.1.sm.mk Zpz_sc02281.1.g00080.1.sm.mk Zpz_sc02281.1.g00090.1.sm.mkhc Zpz_sc02282.1.g00070.1.am.mk Zpz_sc02284.1.g00010.1.sm.mkhc Zpz_sc02285.1.g00010.1.sm.mk Zpz_sc02285.1.g00020.1.sm.mkhc Zpz_sc02285.1.g00030.1.sm.mkhc Zpz_sc02285.1.g00100.1.sm.mk
Zpz_sc02285.1.g00110.1.sm.mkhc Zpz_sc02289.1.g00010.1.am.mk Zpz_sc02289.1.g00020.1.am.mk Zpz_sc02290.1.g00020.1.sm.mkhc Zpz_sc02290.1.g00040.1.sm.mk Zpz_sc02290.1.g00060.1.am.mk Zpz_sc02291.1.g00010.1.am.mk Zpz_sc02291.1.g00030.1.sm.mkhc Zpz_sc02291.1.g00060.1.sm.mkhc Zpz_sc02291.1.g00080.1.am.mkhc Zpz_sc02292.1.g00020.1.am.mk Zpz_sc02293.1.g00020.1.sm.mk Zpz_sc02293.1.g00030.1.am.mk Zpz_sc02293.1.g00060.1.am.mk Zpz_sc02294.1.g00020.1.am.mk Zpz_sc02298.1.g00040.1.am.mk Zpz_sc02298.1.g00050.1.am.mk Zpz_sc02298.1.g00060.1.am.mk Zpz_sc02299.1.g00060.1.am.mk Zpz_sc02300.1.g00030.1.es.mkhc Zpz_sc02300.1.g00080.1.sm.mkhc Zpz_sc02301.1.g00020.1.sm.mkhc Zpz_sc02301.1.g00030.1.sm.mk Zpz_sc02302.1.g00020.1.sm.mkhc Zpz_sc02302.1.g00030.1.sm.mkhc

Regulon: Zpz_sc00113.1.g00680.1.am.mk targets
